Organism: Ovis aries

Receptors in cell-cell communication lists:
- CD47: listed by ConnectomeDB2025; inferred from the human pair; PMID 10572074, 15294972

Ligand: ENSOARG00020007460